Acetyl-CoA biosynthesis in Tenacibaculum caenipelagi

Class: Metabolic intermediate biosynthesis. Proteins placed by automatic annotation (unreviewed entries).

Sub-pathway: acetyl-CoA from acetate
Step 1 of 2: acetate kinase (EC 2.7.2.1). Genes: ackA (DFQ07_2670, A0A4R6TE56)
  acetate + ATP = acetyl phosphate + ADP [RHEA:11352]
Step 2 of 2: phosphate acetyltransferase (EC 2.3.1.8). Genes: DFQ07_2671 (A0A4R6TGN6)
  acetyl-CoA + phosphate = acetyl phosphate + CoA [RHEA:19521]
